# Salmonella sp. 174

Carbohydrate-active enzymes of this genome, by CAZy family (locus or protein name [GenBank protein]).
Taxonomy ID: 3413285
Lineage: cellular organisms; Bacteria; Pseudomonadati; Pseudomonadota; Gammaproteobacteria; Enterobacterales; Enterobacteriaceae; Salmonella; unclassified Salmonella
Glycoside Hydrolases (GH) in 47 proteins; GlycosylTransferases (GT) in 41 proteins; Carbohydrate Esterases (CE) in 3 proteins; Carbohydrate-Binding Modules (CBM) in 13 proteins

GH1
  ACO0LA_00865 [XQW77605.1]
  ACO0LA_04520 (BglA) [XQW78284.1]
GH3
  ACO0LA_08380 (BglX) [XQW78979.1]
  ACO0LA_10120 (NagZ) [XQW79284.1]
GH4
  ACO0LA_10705 [XQW79388.1]
  ACO0LA_21210 (MelA) [XQW77176.1]
GH8
  ACO0LA_01690 (BcsZ) [XQW77752.1]
GH13
  ACO0LA_11935 (TreY) [XQW79619.1]
  ACO0LA_14335 (AmyA) [XQW75956.1]
  ACO0LA_01430 [XQW77707.1]
  ACO0LA_20525 (TreC) [XQW77050.1]
GH18+CBM5
  ACO0LA_19675 [XQW76904.1]
GH19
  ACO0LA_09560 [XQW79186.1]
GH19+CBM73
  ACO0LA_18570 [XQW76698.1]
GH23
  ACO0LA_05425 (IagB) [XQW78453.1]
  ACO0LA_04205 (MltC) [XQW78224.1]
  ACO0LA_19855 (SltY) [XQW76939.1]
  ACO0LA_13330 (EmtA) [XQW75791.1]
  ACO0LA_06340 (MltF) [XQW78612.1]
GH23+CBM50+CBM50
  ACO0LA_18435 (MltD) [XQW76677.1]
GH24
  ACO0LA_01750 (fragment) [XQW77763.1]
  ACO0LA_13815 [XQW75864.1]
GH31
  ACO0LA_22545 [XQW77410.1]
  ACO0LA_01010 (YicI) [XQW77627.1]
  ACO0LA_19555 [XQW76881.1]
GH33
  ACO0LA_10330 [XQW79322.1]
GH37
  ACO0LA_13315 [XQW79720.1]
  ACO0LA_01760 [XQW77765.1]
GH43
  ACO0LA_19005 [XQW76780.1]
GH73
  ACO0LA_01435 [XQW77708.1]
  ACO0LA_09985 (FlgJ) [XQW79259.1]
GH77
  ACO0LA_02205 (MalQ) [XQW77849.1]
GH102
  ACO0LA_04835 (MltA) [XQW78342.1]
GH103
  ACO0LA_05655 (MltB) [XQW78497.1]
GH105
  ACO0LA_14075 [XQW75910.1]
GH108
  ACO0LA_12450 [XQW75634.1]
  ACO0LA_19685 [XQW76906.1]
GH127
  ACO0LA_01355 [XQW77692.1]
GH186
  ACO0LA_12275 [XQW75602.1]
  ACO0LA_09825 (MdoG) [XQW79691.1]
GHnc
  ACO0LA_00765 [XQW77587.1]
  ACO0LA_00340 (MltE) [XQW75543.1]
GT1
  ACO0LA_05950 (IroB) [XQW78546.1]
GT2
  ACO0LA_08785 [XQW79054.1]
  ACO0LA_17000 [XQW76425.1]
  ACO0LA_01680 (BcsA) [XQW77750.1]
  ACO0LA_09830 (MdoH) [XQW79229.1]
  ACO0LA_08640 (WcaA) [XQW79027.1]
  ACO0LA_01215 [XQW77666.1]
  ACO0LA_08795 (RfbN) [XQW79056.1]
  ACO0LA_08660 (WcaE) [XQW79031.1]
  ACO0LA_07765 (ArnC) [XQW78865.1]
GT4
  ACO0LA_08685 (WcaI) [XQW79036.1]
  ACO0LA_01155 (WaaB) [XQW77654.1]
  ACO0LA_08790 [XQW79055.1]
  ACO0LA_01180 [XQW77659.1]
  ACO0LA_01140 [XQW77652.1]
  ACO0LA_08715 (WcaL) [XQW79042.1]
GT5
  ACO0LA_02100 (GlgA) [XQW77829.1]
GT8
  ACO0LA_01165 (RfaJ) [XQW77656.1]
  ACO0LA_01160 (WaaO) [XQW77655.1]
GT9
  ACO0LA_01190 (RfaC) [XQW77661.1]
  ACO0LA_01195 (RfaF) [XQW77662.1]
  ACO0LA_01135 (RfaQ) [XQW77651.1]
GT19
  ACO0LA_18590 (LpxB) [XQW76702.1]
GT20
  ACO0LA_14160 (OtsA) [XQW75926.1]
GT26
  ACO0LA_22980 (WecG) [XQW77479.1]
GT28
  ACO0LA_19115 (MurG) [XQW76801.1]
GT30
  ACO0LA_01130 (WaaA) [XQW77650.1]
GT35
  ACO0LA_02105 (GlgP) [XQW77830.1]
  ACO0LA_02200 (MalP) [XQW77848.1]
GT51
  ACO0LA_02305 (MrcA) [XQW77869.1]
  ACO0LA_06530 (PbpC) [XQW78648.1]
  ACO0LA_03140 (MtgA) [XQW78025.1]
  ACO0LA_18790 (MrcB) [XQW76740.1]
GT56
  ACO0LA_22990 [XQW77481.1]
GT73
  ACO0LA_01175 (WaaZ) [XQW77658.1]
GT83
  ACO0LA_07750 (ArnT) [XQW78862.1]
GT119
  ACO0LA_19120 (FtsW) [XQW76802.1]
  ACO0LA_16630 (MrdB) [XQW76357.1]
GT120
  ACO0LA_22985 (WzyE) [XQW77480.1]
GT121
  ACO0LA_01185 (RfaL) [XQW77660.1]
GTnc
  ACO0LA_08650 (WcaC) [XQW79029.1]
CE8
  ACO0LA_15945 [XQW76242.1]
CE9
  ACO0LA_16410 (NagA) [XQW76322.1]
CE11
  ACO0LA_19085 (LpxC) [XQW76795.1]
CBM34+GH13
  ACO0LA_17795 (MalZ) [XQW76574.1]
CBM48+GH13
  ACO0LA_11930 (GlgX) [XQW79618.1]
  ACO0LA_02090 (GlgX) [XQW77827.1]
  ACO0LA_02085 (GlgB) [XQW77826.1]
  ACO0LA_11940 (TreZ) [XQW79620.1]
CBM50
  ACO0LA_04585 (ActS) [XQW78297.1]
  ACO0LA_13970 (MepM) [XQW75889.1]
  ACO0LA_05845 (LysM) [XQW78527.1]
  ACO0LA_05185 (NlpD) [XQW79651.1]
CBMnc
  ACO0LA_10290 [XQW79316.1]